Organism: Mycolicibacterium vanbaalenii PYR-1. Proteins placed by automatic annotation (unreviewed entries).

Other members. Genes: Mvan_1579 (A1T5F9)

Pathway: phytoene biosynthesis (carotenoid biosynthesis) in Mycolicibacterium vanbaalenii PYR-1.
